Purine nucleoside salvage in Denitratisoma oestradiolicum

Class: Purine metabolism. Proteins placed by automatic annotation (unreviewed entries).

Member: purine-nucleoside phosphorylase (EC 2.4.2.1). Genes: DENOEST_1015 (A0A6S6XTS6)
  a purine D-ribonucleoside + phosphate = a purine nucleobase + alpha-D-ribose 1-phosphate [RHEA:19805]
